# Rad51d
Organism: Mus musculus (translated from human by orthology)
Evidence: text mining, prediction, high-throughput screens or automatic expansion of pathway diagrams; not curated as such by hand
Identifier: O55230
Protein name: DNA repair protein RAD51 homolog 4

Text-mined or predicted regulation:
- Transcription factors without a cited paper, each regulates transcription of Rad51d: Ctcf [ENCODE-proximal, PAZAR, DoRothEA confidence D]; E2f4, Egr1, Ets1, Fos, Foxp1, Mitf, Tfap2c [PAZAR, DoRothEA confidence D]; Elf1, Rad21 [ENCODE-proximal]